(R)-pantothenate biosynthesis in Prunus yedoensis var. nudiflora

Class: Cofactor biosynthesis. Proteins placed by automatic annotation (unreviewed entries).

Sub-pathway: (R)-pantoate from 3-methyl-2-oxobutanoate
Step 1 of 2: 3-methyl-2-oxobutanoate hydroxymethyltransferase (EC 2.1.2.11). Genes: Pyn_03154 (A0A314UHQ1), Pyn_07588 (A0A314XEL6), Pyn_14489 (A0A314XTB9), Pyn_14490 (A0A314XTU5), Pyn_28264 (A0A314ZN42)
  (6R)-5,10-methylene-5,6,7,8-tetrahydrofolate + 3-methyl-2-oxobutanoate + H2O = 2-dehydropantoate + (6S)-5,6,7,8-tetrahydrofolate [RHEA:11824]

Sub-pathway: (R)-pantothenate from (R)-pantoate and beta-alanine
Step 1 of 1: pantoate--beta-alanine ligase (AMP-forming) (EC 6.3.2.1). Genes: Pyn_13811 (A0A314UVK4), Pyn_01365 (A0A315A1U2)
  (R)-pantoate + beta-alanine + ATP = (R)-pantothenate + AMP + diphosphate + H(+) [RHEA:10912]
